Quorum sensing - Aliiroseovarius crassostreae
KEGG pathway acro02024
Organism: Aliiroseovarius crassostreae (Prokaryotes > Bacteria > Alphaproteobacteria > Aliiroseovarius)
Projected from a reference pathway through KEGG orthologs, so not all of it need apply to this organism.
Class: Cellular Processes > Cellular community - prokaryotes

Genes:
hfq (K3J57_06320): RNA chaperone Hfq [K03666]
trpE (K3J57_05265): anthranilate synthase component I [K01657; EC 4.1.3.27]
K3J57_04540: aminodeoxychorismate/anthranilate synthase component II [K01658; EC 4.1.3.27]
K3J57_06190: 3-deoxy-7-phosphoheptulonate synthase class II [K01626; EC 2.5.1.54]
K3J57_04575: PhzF family phenazine biosynthesis protein [K06998; EC 5.3.3.17]
K3J57_01420: autoinducer binding domain-containing protein [K07782]
K3J57_09880: autoinducer binding domain-containing protein [K07782]
K3J57_04045: extracellular solute-binding protein [K02055]
K3J57_04055: ABC transporter permease [K02053]
K3J57_04050: ABC transporter permease [K02054]
K3J57_04040: ABC transporter ATP-binding protein [K02052]
K3J57_04155: ABC transporter substrate-binding protein [K01999]
K3J57_06175: ABC transporter substrate-binding protein [K01999]
K3J57_10425: ABC transporter substrate-binding protein [K01999]
K3J57_12265: ABC transporter substrate-binding protein [K01999]
K3J57_04150: branched-chain amino acid ABC transporter permease [K01997]
K3J57_06160: branched-chain amino acid ABC transporter permease [K01997]
K3J57_10415: branched-chain amino acid ABC transporter permease [K01997]
K3J57_12275: branched-chain amino acid ABC transporter permease [K01997]
K3J57_06155: branched-chain amino acid ABC transporter permease [K01998]
K3J57_10420: branched-chain amino acid ABC transporter permease [K01998]
K3J57_12270: branched-chain amino acid ABC transporter permease [K01998]
K3J57_04140: ABC transporter ATP-binding protein [K01995]
K3J57_06170: ABC transporter ATP-binding protein [K01995]
K3J57_10405: ABC transporter ATP-binding protein [K01995]
K3J57_12280: ABC transporter ATP-binding protein [K01995]
K3J57_04135: ABC transporter ATP-binding protein [K01996]
K3J57_06165: ABC transporter ATP-binding protein [K01996]
K3J57_10410: ABC transporter ATP-binding protein [K01996]
K3J57_12260: ABC transporter ATP-binding protein [K01996]
K3J57_04120: AMP-binding protein [K01897; EC 6.2.1.3]
K3J57_12285: AMP-binding protein [K01897; EC 6.2.1.3]
K3J57_10330: transcriptional repressor [K09823]
ribA (K3J57_13300): GTP cyclohydrolase II [K01497; EC 3.5.4.25]
ribD (K3J57_08125): bifunctional diaminohydroxyphosphoribosylaminopyrimidine deaminase/5-amino-6-(5-phosphoribosylamino)uracil reductase RibD [K11752; EC 3.5.4.26, 1.1.1.193]
K3J57_02110: peptide ABC transporter substrate-binding protein [K15580]
oppB (K3J57_02115): oligopeptide ABC transporter permease OppB [K15581]
K3J57_02120: ABC transporter permease subunit [K15582]
oppD (K3J57_02125): oligopeptide ABC transporter ATP-binding protein OppD [K15583]
oppF (K3J57_02130): murein tripeptide/oligopeptide ABC transporter ATP binding protein OppF [K10823]
K3J57_02045: ABC transporter substrate-binding protein [K02035]
K3J57_06380: extracellular solute-binding protein [K02035]
K3J57_12810: ABC transporter substrate-binding protein [K02035]
K3J57_13435: ABC transporter substrate-binding protein [K02035]
K3J57_03115: ABC transporter permease [K02033]
K3J57_12805: ABC transporter permease [K02033]
K3J57_13440: ABC transporter permease [K02033]
K3J57_03110: ABC transporter permease [K02034]
K3J57_12800: ABC transporter permease [K02034]
K3J57_13445: ABC transporter permease [K02034]
K3J57_03105: ABC transporter ATP-binding protein [K02031]
K3J57_10365: ABC transporter ATP-binding protein [K02031]
K3J57_12795: ABC transporter ATP-binding protein [K02031]
K3J57_13450: ABC transporter ATP-binding protein [K02031]
yidC (K3J57_01515): membrane protein insertase YidC [K03217]
secD (K3J57_09435): protein translocase subunit SecD [K12257]
secE (K3J57_01180): preprotein translocase subunit SecE [K03073]
secG (K3J57_08940): preprotein translocase subunit SecG [K03075]
secY (K3J57_01390): preprotein translocase subunit SecY [K03076]
yajC (K3J57_09440): preprotein translocase subunit YajC [K03210]
secA (K3J57_13995): preprotein translocase subunit SecA [K03070; EC 7.4.2.8]
ftsY (K3J57_10220): signal recognition particle-docking protein FtsY [K03110]
secB (K3J57_13855): protein-export chaperone SecB [K03071]
ffh (K3J57_03180): signal recognition particle protein [K03106; EC 3.6.5.4]
